# Glycerolipid metabolism - Maribacter litopenaei
KEGG pathway mlio00561
Organism: Maribacter litopenaei (Prokaryotes > Bacteria > Bacteroidota > Maribacter)
The steps and any description are KEGG's general ones. This genome's genes are matched to them by orthology.
Only part of this genome's gene assignments is listed here.
Class: Metabolism > Lipid metabolism

Reactions:
1,2-Diacyl-sn-glycerol => Phosphatidate. ATP + 1,2-Diacyl-sn-glycerol <=> ADP + Phosphatidate (R02240, EC 2.7.1.107). Catalysed by diacylglycerol kinase (ATP): NYZ99_07945.
